One subsystem of EMBL GEMs Streptococcus phocae subsp salmonis C 4, a genome-scale metabolic model of Streptococcus phocae subsp salmonis C 4: 57 reactions and 49 genes.
The model file names no subsystems; reactions are grouped by the subsystem or pathway that their identifiers have in BiGG, VMH, KEGG or MetaCyc, so a group may be only a fragment of its pathway.

1. L arabinitol transport via passive diffusion
   L Arabinitol [extracellular space] <-> L Arabinitol [cytosol]

2. N acetyl D mannosamine proton symport
   N-Acetyl-D-mannosamine [extracellular space] + H+ [extracellular space] -> N-Acetyl-D-mannosamine [cytosol] + H+ [cytosol]

3. Calcium efflux  via ABC system, EC 3.6.3, 3.6.3.8
   ATP [cytosol] + Calcium [cytosol] + H2O [cytosol] -> ADP [cytosol] + H+ [cytosol] + Phosphate [cytosol] + Calcium [extracellular space]
   Genes: WP_037595155.1

4. Cadmium transport out via ABC system, EC 3.6.3.46
   ATP [cytosol] + Cadmium [cytosol] + H2O [cytosol] -> ADP [cytosol] + H+ [cytosol] + Phosphate [cytosol] + Cadmium [extracellular space]
   Genes: WP_037596035.1

5. Choline transport via ABC system
   ATP [cytosol] + H2O [cytosol] + Choline [extracellular space] -> ADP [cytosol] + Choline [cytosol] + H+ [cytosol] + Phosphate [cytosol]
   Genes: WP_037594166.1 and WP_037594169.1

6. Cytosine transport in via proton symport
   Cytosine [extracellular space] + H+ [extracellular space] -> Cytosine [cytosol] + H+ [cytosol]

7. Dodecanoate transport via proton symport
   Dodecanoate (n-C12:0) [periplasm] + H+ [periplasm] -> Dodecanoate (n-C12:0) [cytosol] + H+ [cytosol]

8. Dextrin transport in via proton symport
   H+ [extracellular space] + Dextrin [extracellular space] -> H+ [cytosol] + Dextrin [cytosol]

9. Dipeptide transport via ABC system  cgly
   ATP [cytosol] + H2O [cytosol] + Cys-Gly [extracellular space] -> ADP [cytosol] + Cys-Gly [cytosol] + H+ [cytosol] + Phosphate [cytosol]
   Genes: WP_037596310.1 and WP_037596313.1 and WP_037596315.1 and WP_037596317.1

10. Iron (II) transport via ABC system
   ATP [cytosol] + H2O [cytosol] + Fe2+ [extracellular space] -> ADP [cytosol] + Fe2+ [cytosol] + H+ [cytosol] + Phosphate [cytosol]
   Genes: WP_037595514.1

11. Formate transport in via proton symport
   Formate [extracellular space] + H+ [extracellular space] -> Formate [cytosol] + H+ [cytosol]
   Genes: WP_037596004.1

12. Galactitol transport via PEP:Pyr PTS
   Phosphoenolpyruvate [cytosol] + Galactitol [extracellular space] -> Galactitol 1-phosphate [cytosol] + Pyruvate [cytosol]

13. L-glutamate transport via ABC system, EC 3.6.3.21
   ATP [cytosol] + H2O [cytosol] + L-Glutamate [extracellular space] -> ADP [cytosol] + L-Glutamate [cytosol] + H+ [cytosol] + Phosphate [cytosol]
   Genes: WP_037596026.1 and WP_037596290.1

14. Glycerol 3 phosphate transport in via proton symport
   Glycerol 3-phosphate [extracellular space] + H+ [extracellular space] -> Glycerol 3-phosphate [cytosol] + H+ [cytosol]
   Genes: WP_037594346.1

15. Glycine betaine transport via ABC system
   ATP [cytosol] + H2O [cytosol] + Glycine betaine [extracellular space] -> ADP [cytosol] + Glycine betaine [cytosol] + H+ [cytosol] + Phosphate [cytosol]
   Genes: (WP_037594166.1 and WP_037594169.1) or (WP_037594281.1 and WP_037594282.1)

16. Glycine betaine transport via proton symport, reversible
   Glycine betaine [extracellular space] + H+ [extracellular space] <-> Glycine betaine [cytosol] + H+ [cytosol]

17. Glycerol-3-phosphate : phosphate antiporter
   Phosphate [cytosol] + Glycerol 3-phosphate [extracellular space] -> Glycerol 3-phosphate [cytosol] + Phosphate [extracellular space]
   Genes: WP_037594346.1

18. Hexadecanoate transport via proton symport
   H+ [periplasm] + Hexadecanoate (n-C16:0) [periplasm] -> H+ [cytosol] + Hexadecanoate (n-C16:0) [cytosol]

19. L-histidine transport via ABC system, EC 3.6.3.21
   ATP [cytosol] + H2O [cytosol] + L-Histidine [extracellular space] -> ADP [cytosol] + H+ [cytosol] + L-Histidine [cytosol] + Phosphate [cytosol]

20. Ydroxyphenylacetate transport in via proton symporter
   H+ [extracellular space] + 4-Hydroxyphenylacetate [extracellular space] <-> H+ [cytosol] + 4-Hydroxyphenylacetate [cytosol]

21. L isoleucine reversible transport via proton symport
   H+ [extracellular space] + L-Isoleucine [extracellular space] <-> H+ [cytosol] + L-Isoleucine [cytosol]

22. L-leucine transport via ABC system
   ATP [cytosol] + H2O [cytosol] + L-Leucine [extracellular space] -> ADP [cytosol] + H+ [cytosol] + L-Leucine [cytosol] + Phosphate [cytosol]

23. Malate HNa lactate antiporter
   L-Lactate [cytosol] + Sodium [cytosol] + 2 H+ [extracellular space] + L-Malate [extracellular space] -> 2 H+ [cytosol] + L-Malate [cytosol] + L-Lactate [extracellular space] + Sodium [extracellular space]

24. Maltose transport via ABC system, EC 3.6.3.19
   ATP [cytosol] + H2O [cytosol] + Maltose [extracellular space] -> ADP [cytosol] + H+ [cytosol] + Maltose [cytosol] + Phosphate [cytosol]
   Genes: WP_037595495.1 and WP_037595496.1 and WP_037595497.1

25. L-methionine transport via ABC system
   ATP [cytosol] + H2O [cytosol] + L-Methionine [extracellular space] -> ADP [cytosol] + H+ [cytosol] + L-Methionine [cytosol] + Phosphate [cytosol]
   Genes: (WP_037595127.1 and WP_037595758.1 and WP_037595992.1) or (WP_037596137.1 and WP_037596138.1 and WP_052123847.1)

26. L methionine S oxide transport via ABC system
   ATP [cytosol] + H2O [cytosol] + L Methionine S oxide [extracellular space] -> ADP [cytosol] + H+ [cytosol] + Phosphate [cytosol] + L Methionine S oxide [cytosol]
   Genes: (WP_037595127.1 and WP_037595758.1 and WP_037595992.1) or (WP_037596137.1 and WP_037596138.1 and WP_052123847.1)

27. L methionine R oxide transport via ABC system
   ATP [cytosol] + H2O [cytosol] + L methionine R oxide [extracellular space] -> ADP [cytosol] + H+ [cytosol] + Phosphate [cytosol] + L methionine R oxide [cytosol]
   Genes: (WP_037595127.1 and WP_037595758.1 and WP_037595992.1) or (WP_037596137.1 and WP_037596138.1 and WP_052123847.1)

28. Magnesium transport via ABC system, EC 3.6.3.2
   ATP [cytosol] + H2O [cytosol] + Magnesium [extracellular space] -> ADP [cytosol] + H+ [cytosol] + Magnesium [cytosol] + Phosphate [cytosol]
   Genes: WP_037594884.1

29. Manganese transport via ABC system, EC 3.6.3.35
   ATP [cytosol] + H2O [cytosol] + Mn2+ [extracellular space] -> ADP [cytosol] + H+ [cytosol] + Mn2+ [cytosol] + Phosphate [cytosol]

30. Manganese transport in via proton symport
   H+ [extracellular space] + Mn2+ [extracellular space] -> H+ [cytosol] + Mn2+ [cytosol]

31. Nitrate transport in via proton symport
   H+ [extracellular space] + Nitrate [extracellular space] -> H+ [cytosol] + Nitrate [cytosol]

32. O-antigen unit (O5) translocase
   H+ [periplasm] + Undecaprenyl diphosphate galactose-rhamnose-mannose-abequose-acetyl [cytosol] -> H+ [cytosol] + Undecaprenyl diphosphate galactose-rhamnose-mannose-abequose-acetyl [periplasm]

33. O-antigen unit (O5) translocase
   Undecaprenyl diphosphate galactose-rhamnose-mannose-abequose-acetyl [periplasm] -> Undecaprenyl diphosphate galactose-rhamnose-mannose-abequose-acetyl [extracellular space]

34. Octadecanoate transport via proton symport
   H+ [periplasm] + Octadecanoate (n-C18:0) [periplasm] -> H+ [cytosol] + Octadecanoate (n-C18:0) [cytosol]

35. Octadecenoate transport via proton symport
   H+ [periplasm] + Octadecenoate (n-C18:1) [periplasm] -> H+ [cytosol] + Octadecenoate (n-C18:1) [cytosol]

36. Pdima translocase
   Phthiocerol dimycocerosate A (Mtb) [cytosol] -> Phthiocerol dimycocerosate A (Mtb) [extracellular space]

37. Phosphate transport via ABC system, EC 3.6.3.27
   ATP [cytosol] + H2O [cytosol] + Phosphate [extracellular space] -> ADP [cytosol] + H+ [cytosol] + 2 Phosphate [cytosol]
   Genes: WP_037596606.1 or (WP_037596601.1 and WP_037596604.1 and WP_037596606.1 and WP_037596608.1 and WP_052123868.1)

38. Phosphate transport in/out via three Na+ symporter
   3 Sodium [extracellular space] + Phosphate [extracellular space] -> 3 Sodium [cytosol] + Phosphate [cytosol]
   Genes: WP_037594518.1

39. L-proline transport via ABC system
   ATP [cytosol] + H2O [cytosol] + L-Proline [extracellular space] -> ADP [cytosol] + H+ [cytosol] + Phosphate [cytosol] + L-Proline [cytosol]
   Genes: (WP_037594166.1 and WP_037594169.1) or (WP_037594281.1 and WP_037594282.1)

40. O Phospho L serine transport in via proton symport
   H+ [extracellular space] + O-Phospho-L-serine [extracellular space] <-> H+ [cytosol] + O-Phospho-L-serine [cytosol]

41. Riboflavin transport in via proton symport
   H+ [extracellular space] + Riboflavin [extracellular space] -> H+ [cytosol] + Riboflavin [cytosol]
   Genes: WP_037596100.1

42. Spermidine transport via ABC system, EC 3.6.3.31
   ATP [cytosol] + H2O [cytosol] + Spermidine [extracellular space] -> ADP [cytosol] + H+ [cytosol] + Phosphate [cytosol] + Spermidine [cytosol]
   Genes: WP_037594626.1 and WP_037594628.1 and WP_037594629.1 and WP_037594630.1

43. Sulfur diffusion
   Sulfur [extracellular space] <-> Sulfur [cytosol]
   Genes: none (spontaneous)

44. Trehalose transport via PEP:Pyr PTS, EC 2.7.1.69
   Phosphoenolpyruvate [cytosol] + Trehalose [extracellular space] -> Pyruvate [cytosol] + Alpha,alpha'-Trehalose 6-phosphate [cytosol]

45. L tryptophan reversible transport via proton symport
   H+ [extracellular space] + L-Tryptophan [extracellular space] <-> H+ [cytosol] + L-Tryptophan [cytosol]

46. Tetradecanoate transport via proton symport
   H+ [periplasm] + Tetradecanoate (n-C14:0) [periplasm] -> H+ [cytosol] + Tetradecanoate (n-C14:0) [cytosol]

47. Uracil transport in via proton symport
   H+ [extracellular space] + Uracil [extracellular space] -> H+ [cytosol] + Uracil [cytosol]
   Genes: WP_037596579.1

48. Urate permease
   H+ [extracellular space] + Urate [extracellular space] <-> H+ [cytosol] + Urate [cytosol]
   Genes: WP_037594176.1

49. L valine reversible transport via proton symport
   H+ [extracellular space] + L-Valine [extracellular space] <-> H+ [cytosol] + L-Valine [cytosol]

50. Xanthine transport in via proton symport
   H+ [extracellular space] + Xanthine [extracellular space] -> H+ [cytosol] + Xanthine [cytosol]
   Genes: WP_037594176.1

51. Zinc transport via ABC system, EC 3.6.3.5
   ATP [cytosol] + H2O [cytosol] + Zinc [extracellular space] -> ADP [cytosol] + H+ [cytosol] + Phosphate [cytosol] + Zinc [cytosol]
   Genes: WP_037594237.1 and WP_037595372.1 and WP_037595373.1

52. Cobalt transport via ABC system
   ATP [cytosol] + H2O [cytosol] + Co2+ [extracellular space] -> ADP [cytosol] + Co2+ [cytosol] + H+ [cytosol] + Phosphate [cytosol]
   Genes: WP_037595856.1 and WP_037595858.1 and WP_037595860.1

53. Cobalt (Co+2) transport via diffusion (extracellular to cytoplasm)
   Co2+ [cytosol] <-> Co2+ [extracellular space]

54. Copper transport via ABC system, EC 3.6.3.4
   ATP [cytosol] + H2O [cytosol] + Cu2+ [extracellular space] -> ADP [cytosol] + Cu2+ [cytosol] + H+ [cytosol] + Phosphate [cytosol]

55. Copper export via ATPase, EC 3.6.3.4
   ATP [cytosol] + Cu2+ [cytosol] + H2O [cytosol] -> ADP [cytosol] + H+ [cytosol] + Phosphate [cytosol] + Cu2+ [extracellular space]
   Genes: WP_037594408.1

56. D-ribose transport via ABC system, EC 3.6.3.17
   ATP [cytosol] + H2O [cytosol] + D-Ribose [extracellular space] -> ADP [cytosol] + H+ [cytosol] + Phosphate [cytosol] + D-Ribose [cytosol]
   Genes: WP_037596227.1 and WP_037596229.1 and WP_037596230.1 and WP_037596234.1

57. D ribose transport out via ABC system
   ATP [cytosol] + H2O [cytosol] + D-Ribose [cytosol] -> ADP [cytosol] + H+ [cytosol] + Phosphate [cytosol] + D-Ribose [extracellular space]
   Genes: WP_037596227.1 and WP_037596229.1 and WP_037596230.1 and WP_037596234.1

Subsystem: Transport